Ubiquitin mediated proteolysis - Theobroma cacao (cacao)
KEGG pathway tcc04120
Organism: Theobroma cacao (cacao) (Eukaryotes > Plants > Eudicots > Mallow family)
Derived from the reference map by orthology, which does not show that the pathway is active here.
Class: Genetic Information Processing > Folding, sorting and degradation

Protein ubiquitination plays an important role in eukaryotic cellular processes. It mainly functions as a signal for 26S proteasome dependent protein degradation. The addition of ubiquitin to proteins being degraded is performed by a reaction cascade consisting of three enzymes, named E1 (ubiquitin activating enzyme), E2 (ubiquitin conjugating enzyme), and E3 (ubiquitin ligase). Each E3 has specificity to its substrate, or proteins to be targeted by ubiquitination. Many E3s are discovered in eukaryotes and they are classified into four types: HECT type, U-box type, single RING-finger type, and multi-subunit RING-finger type. Multi-subunit RING-finger E3s are exemplified by cullin-Rbx E3s and APC/C. They consist of a RING-finger-containing subunit (RBX1 or RBX2) that functions to bind E2s, a scaffold-like cullin molecule, adaptor proteins, and a target recognizing subunit that binds substrates.

Genes:
18589750: polyubiquitin 3 [K08770]
18593653: polyubiquitin [K08770]
18593655: polyubiquitin [K08770]
18597093: polyubiquitin 11 [K08770]
18612278: polyubiquitin [K08770]
UBQ1 (18598282): ubiquitin-60S ribosomal protein L40 [K02927]
18605830: ubiquitin-60S ribosomal protein L40 [K02927]
18609501: ubiquitin-40S ribosomal protein S27a [K02977]
18613776: ubiquitin-40S ribosomal protein S27a [K02977]
18591004: ubiquitin-activating enzyme E1 1 [K03178; EC 6.2.1.45]
18591005: ubiquitin-activating enzyme E1 1 [K03178; EC 6.2.1.45]
18605127: SUMO-activating enzyme subunit 1B-1 [K10684; EC 6.2.1.45]
SAE2 (18607729): SUMO-activating enzyme subunit 2 [K10685; EC 6.2.1.45]
ECR1 (18602917): NEDD8-activating enzyme E1 catalytic subunit [K10686; EC 6.2.1.64]
18599807: ubiquitin-conjugating enzyme E2 2 [K10573; EC 2.3.2.23]
UBC3 (18604625): ubiquitin-conjugating enzyme E2 2 [K10573; EC 2.3.2.23]
18610470: ubiquitin-conjugating enzyme E2 2 [K10573; EC 2.3.2.23]
18586370: probable ubiquitin-conjugating enzyme E2 C [K06688; EC 2.3.2.23]
UBC20 (18589908): ubiquitin-conjugating enzyme E2 20 [K06688; EC 2.3.2.23]
18591103: ubiquitin-conjugating enzyme E2-17 kDa [K06689; EC 2.3.2.23]
18591828: ubiquitin-conjugating enzyme E2 11 [K06689; EC 2.3.2.23]
18592943: ubiquitin-conjugating enzyme E2-17 kDa [K06689; EC 2.3.2.23]
UBC30 (18593175): ubiquitin-conjugating enzyme E2-17 kDa [K06689; EC 2.3.2.23]
UBC10 (18605704): ubiquitin-conjugating enzyme E2 10 [K06689; EC 2.3.2.23]
18606642: ubiquitin-conjugating enzyme E2-17 kDa [K06689; EC 2.3.2.23]
18607551: ubiquitin-conjugating enzyme E2 10 [K06689; EC 2.3.2.23]
18610733: ubiquitin-conjugating enzyme E2 28 [K06689; EC 2.3.2.23]
18614028: ubiquitin-conjugating enzyme E2 28 [K06689; EC 2.3.2.23]
FUS9 (18589586): constitutive photomorphogenesis protein 10 [K20217; EC 2.3.2.23]
UBC14 (18586119): ubiquitin-conjugating enzyme E2 7 [K10575; EC 2.3.2.23]
18590723: ubiquitin-conjugating enzyme E2 7 [K10575; EC 2.3.2.23]
18603863: ubiquitin-conjugating enzyme E2-23 kDa [K10576; EC 2.3.2.23]
18606549: ubiquitin-conjugating enzyme E2 4 [K10576; EC 2.3.2.23]
UBC6 (18614117): ubiquitin-conjugating enzyme E2-23 kDa [K10576; EC 2.3.2.23]
18591151: SUMO-conjugating enzyme SCE1 [K10577]
SCE1 (18611177): SUMO-conjugating enzyme SCE1 [K10577]
UBC32 (18603636): ubiquitin-conjugating enzyme E2 32 [K10578; EC 2.3.2.23]
UBC34 (18596318): ubiquitin-conjugating enzyme E2 34 [K04554; EC 2.3.2.23]
UBC27 (18605174): ubiquitin-conjugating enzyme E2 27 [K04649; EC 2.3.2.23]
18608142: NEDD8-conjugating enzyme Ubc12 [K10579; EC 2.3.2.34]
RCE1 (18610989): NEDD8-conjugating enzyme Ubc12 [K10579; EC 2.3.2.34]
18594172: ubiquitin-conjugating enzyme E2 36 [K10580; EC 2.3.2.23]
18593984: probable ubiquitin-conjugating enzyme E2 26 [K10581; EC 2.3.2.24]
PHO2 (18596849): probable ubiquitin-conjugating enzyme E2 24 [K10581; EC 2.3.2.24]
18603667: putative ubiquitin-conjugating enzyme E2 38 [K10581; EC 2.3.2.24]
18603668: putative ubiquitin-conjugating enzyme E2 39 [K10581; EC 2.3.2.24]
UBC23 (18607524): probable ubiquitin-conjugating enzyme E2 23 [K10581; EC 2.3.2.24]
18608712: putative ubiquitin-conjugating enzyme E2 38 [K10581; EC 2.3.2.24]
UBC22 (18598694): ubiquitin-conjugating enzyme E2 22 [K10583; EC 2.3.2.23]
18591456: probable ubiquitin-conjugating enzyme E2 18 [K10688; EC 2.3.2.23, 2.3.2.25]
UBC17 (18610846): probable ubiquitin-conjugating enzyme E2 16 [K10688; EC 2.3.2.23, 2.3.2.25]
UPL7 (18598115): E3 ubiquitin-protein ligase UPL7 [K10588; EC 2.3.2.26]
UPL6 (18603714): E3 ubiquitin-protein ligase UPL6 [K10589; EC 2.3.2.26]
UPL4 (18597895): E3 ubiquitin-protein ligase UPL4 [K10590; EC 2.3.2.26]
KAK (18607555): E3 ubiquitin-protein ligase UPL3 [K10590; EC 2.3.2.26]
18591834: E3 ubiquitin-protein ligase UPL1 [K10592; EC 2.3.2.26]
UPL1 (18593269): E3 ubiquitin-protein ligase UPL1 [K10592; EC 2.3.2.26]
18601598: probable ubiquitin conjugation factor E4 [K10597; EC 2.3.2.27]
CHIP (18612670): E3 ubiquitin-protein ligase CHIP [K09561; EC 2.3.2.27]
PUB49 (18611290): peptidyl-prolyl cis-trans isomerase CYP65 [K10598; EC 5.2.1.8]
18603299: pre-mRNA-processing factor 19 homolog 1 [K10599; EC 2.3.2.27]
18587318: putative E3 ubiquitin-protein ligase SINAT1 [K04506; EC 2.3.2.27]
18587322: E3 ubiquitin-protein ligase SINAT5 [K04506; EC 2.3.2.27]
18587381: E3 ubiquitin-protein ligase SINAT2 [K04506; EC 2.3.2.27]
18599138: E3 ubiquitin-protein ligase SINAT2 [K04506; EC 2.3.2.27]
18601940: E3 ubiquitin-protein ligase SINA-like 10 [K04506; EC 2.3.2.27]
18605771: E3 ubiquitin-protein ligase SINAT5 [K04506; EC 2.3.2.27]
18613972: E3 ubiquitin-protein ligase SINAT3 [K04506; EC 2.3.2.27]
18597242: E3 ubiquitin-protein ligase COP1 [K10143; EC 2.3.2.27]
RUP2 (18604349): WD repeat-containing protein RUP2 [K10143; EC 2.3.2.27]
COP1 (18612361): E3 ubiquitin-protein ligase COP1 [K10143; EC 2.3.2.27]
18588921: E3 ubiquitin-protein ligase MIEL1 [K10144; EC 2.3.2.27]
18590969: E3 ubiquitin-protein ligase MIEL1 [K10144; EC 2.3.2.27]
18598057: E3 ubiquitin-protein ligase MIEL1 [K10144; EC 2.3.2.27]
18603446: E3 ubiquitin-protein ligase MIEL1 [K10144; EC 2.3.2.27]
18613483: E3 ubiquitin-protein ligase MIEL1 [K10144; EC 2.3.2.27]
LOC18606597 (18606597): E4 SUMO-protein ligase PIAL2 [K04706; EC 2.3.2.-]
18590133: ERAD-associated E3 ubiquitin-protein ligase HRD1B [K10601; EC 2.3.2.27]
18611356: E3 ubiquitin-protein ligase FANCL [K10606; EC 2.3.2.27]
18588272: RING-box protein 1a [K03868; EC 2.3.2.32]
18586388: cullin-1 [K03347]
18603479: cullin-1 [K03347]
CUL2 (18613499): cullin-1 [K03347]
18586475: SKP1-like protein 11 [K03094]
18592993: SKP1-like protein 14 [K03094]
18594890: SKP1-like protein 14 [K03094]
18596119: SKP1-like protein 1A [K03094]
18599688: SKP1-like protein 3 [K03094]
LOC18607537 (18607537): SKP1-like protein 1A [K03094]
LOC18610726 (18610726): SKP1-like protein 1B [K03094]
18592471: F-box protein SKP2A [K03875]
18590608: transcription elongation factor B polypeptide 1 [K03872]
18589014: uncharacterized LOC18589014 [K03873]
18610438: cullin-3A [K03869]
CUL4 (18596492): cullin-4 [K10609]
18607075: DNA damage-binding protein 1 [K10610]
DDB2 (18590503): protein DAMAGED DNA-BINDING 2 [K10140]
ATCSA-1 (18591975): DNA excision repair protein ERCC-8 [K10570]
DET1 (18608416): light-mediated development protein DET1 [K10571]
APC11 (18589935): anaphase-promoting complex subunit 11 [K03358]
APC2 (18610364): anaphase-promoting complex subunit 2 [K03349]
18595311: cell division cycle 20.1, cofactor of APC complex [K03363]
18599228: cell division cycle 20.2, cofactor of APC complex [K03363]
18605240: cell division cycle 20.2, cofactor of APC complex [K03363]
18605594: cell division cycle 20.2, cofactor of APC complex [K03363]
FZR3 (18586038): protein FIZZY-RELATED 3 [K03364]
FZR2 (18606422): protein FIZZY-RELATED 2 [K03364]
EMB2771 (18585835): anaphase-promoting complex subunit 1 [K03348]
HBT (18588529): cell division cycle protein 27 homolog B [K03350]
CDC27A (18596006): cell division cycle protein 27 homolog B [K03350]
APC4 (18596950): anaphase-promoting complex subunit 4 [K03351]
18612222: anaphase-promoting complex subunit 5 [K03352]
APC6 (18594244): anaphase-promoting complex subunit 6 [K03353]
APC7 (18603454): anaphase-promoting complex subunit 7 [K03354]
APC8 (18603820): anaphase-promoting complex subunit 8 [K03355]
APC10 (18610911): anaphase-promoting complex subunit 10 [K03357]
BNS (18599977): anaphase-promoting complex subunit 13 [K12456]

Related pathways:
Proteasome
